Organism: Lupinus albus
Source: MapMan bin assignment (PLAZA 5.0)

Genes assigned to this bin (2):
- Lalb_Chr04g0255821
- Lalb_Chr17g0340931

MapMan bin: Cell cycle organisation > organelle division > plastid division > FtsZ ring placement > assembly factor (MinE)
Identifier: 13.6.1.2.3
Parent bin: Cell cycle organisation > organelle division > plastid division > FtsZ ring placement
